Organism: Aegilops tauschii
Source: MapMan bin assignment (PLAZA 5.0)

Genes assigned to this bin (1):
- AET2Gv20471400

MapMan bin: Cytoskeleton organisation > microtubular network > microtubule dynamics > microtubule growth pause state regulator (SPR2)
Identifier: 20.1.5.3
Parent bin: Cytoskeleton organisation > microtubular network > microtubule dynamics
